Organism: Quercus lobata
Source: MapMan bin assignment (PLAZA 5.0)

Beta-1,3-galactosyltransferase (9):
LOC115955967, LOC115959228, LOC115970654, LOC115972323, LOC115975160, LOC115976616, LOC115992925, QL07p008228, QL08p026608

Beta-1,6-galactosyltransferase (1):
- QL01p012516

Beta-1,6-glucuronosyltransferase (1):
LOC115992203

Beta-1,3-arabinofuranosyltransferase (1):
QL03p058099

MapMan bin: Cell wall organisation > hemicellulose > arabinogalactan > biosynthesis
Identifier: 21.2.5.1
Parent bin: Cell wall organisation > hemicellulose > arabinogalactan
Child terms with annotated genes: Cell wall organisation > hemicellulose > arabinogalactan > biosynthesis > beta-1,3-galactosyltransferase (9); Cell wall organisation > hemicellulose > arabinogalactan > biosynthesis > beta-1,6-galactosyltransferase (1); Cell wall organisation > hemicellulose > arabinogalactan > biosynthesis > beta-1,6-glucuronosyltransferase (1); Cell wall organisation > hemicellulose > arabinogalactan > biosynthesis > beta-1,3-arabinofuranosyltransferase (RAY) (1)
